A KEGG organism pathway
Organism: Thalassovita gelatinovora (Prokaryotes > Bacteria > Alphaproteobacteria > Thalassovita)
Genes are placed on KEGG's reference pathway by orthology. The organism may not use every step.

[Reactions]
- L-Ornithine <=> D-Ornithine (R00672, EC 5.1.1.12). Catalysed by ornithine racemase: HFZ77_05965.
- Links L-Aspartate 4-semialdehyde and L-2,4-Diaminobutanoate. L-Glutamate + L-Aspartate 4-semialdehyde <=> 2-Oxoglutarate + L-2,4-Diaminobutanoate (R06977, EC 2.6.1.76). Catalysed by diaminobutyrate-2-oxoglutarate transaminase: ectB (HFZ77_04635).

This pathway is Biosynthesis of various siderophores - Thalassovita gelatinovora.
KEGG pathway tgl00975
Class: Metabolism > Biosynthesis of other secondary metabolites
